# protein > synthesis > ribosome biogenesis;protein > synthesis > ribosomal protein

Organism: Chlamydomonas reinhardtii
Source: MapMan bin assignment (MapMan 3, JGI v5.5)

protein > synthesis > ribosome biogenesis;protein > synthesis > ribosomal protein > eukaryotic (2):
- CHLRE_09g391097v5 (ribosomal protein L24;uncharacterized protein)
- CHLRE_12g494050v5 (ribosomal protein L9)

Parent bin: protein > synthesis > ribosome biogenesis;protein > synthesis
Child terms with annotated genes: protein > synthesis > ribosome biogenesis;protein > synthesis > ribosomal protein > eukaryotic (2)
